Organism: Micromonas commoda
Source: MapMan bin assignment (PLAZA 5.0)

Genes assigned to this bin (1):
- MCO04G072

MapMan bin: Coenzyme metabolism > thiamine pyrophosphate biosynthesis > thiamine diphosphokinase
Identifier: 7.2.3
Parent bin: Coenzyme metabolism > thiamine pyrophosphate biosynthesis
